Polypeptide chain elongation in Shimia thalassica

Class: Protein biosynthesis. Proteins placed by automatic annotation (unreviewed entries).

Other members. Genes: efp (PH7735_00655, A0A0P1INE9)
